Organism: Acidianus brierleyi. Proteins placed by automatic annotation (unreviewed entries).

Sub-pathway: FMN from riboflavin (CTP route)
Step 1 of 1: CTP-dependent riboflavin kinase (EC 2.7.1.161). Genes: ribK (DFR85_10825, A0A2U9IGA4)
  riboflavin + CTP = CDP + FMN + H(+) [RHEA:25021]

Pathway: FMN biosynthesis (cofactor biosynthesis) in Acidianus brierleyi.
